Glycogen biosynthesis in Dracunculus medinensis

Class: Glycan biosynthesis. Proteins placed by automatic annotation (unreviewed entries).

Member: glycogen(starch) synthase (EC 2.4.1.11). Genes: DME_LOCUS7084 (A0A0N4U6Y9), DME_LOCUS7086 (A0A0N4U6Z1), DME_LOCUS8459 (A0A0N4UBJ4)
  [(1->4)-alpha-D-glucosyl](n) + UDP-alpha-D-glucose = [(1->4)-alpha-D-glucosyl](n+1) + UDP + H(+) [RHEA:18549]
Member: UTP--glucose-1-phosphate uridylyltransferase (EC 2.7.7.9). Genes: DME_LOCUS1766 (A0A0N4UIN8), DME_LOCUS7147 (A0A158Q3R4)
  alpha-D-glucose 1-phosphate + UTP + H(+) = UDP-alpha-D-glucose + diphosphate [RHEA:19889]
